Nutrient uptake > nitrogen assimilation > nitrate uptake system > nitrate-CPK-NLP signalling network
Davidia involucrata, MapMan bin assignment (PLAZA 5.0)

Identifier: 25.1.2.4
Parent bin: Nutrient uptake > nitrogen assimilation > nitrate uptake system
Child terms with annotated genes: Nutrient uptake > nitrogen assimilation > nitrate uptake system > nitrate-CPK-NLP signalling network > nitrate response regulator kinase (CPK10/30) (1); Nutrient uptake > nitrogen assimilation > nitrate uptake system > nitrate-CPK-NLP signalling network > transcription factor (NLP6/7) (3)

Nutrient uptake > nitrogen assimilation > nitrate uptake system > nitrate-CPK-NLP signalling network > nitrate response regulator kinase (CPK10/30) (1):
Dinv38653

Nutrient uptake > nitrogen assimilation > nitrate uptake system > nitrate-CPK-NLP signalling network > transcription factor (NLP6/7) (3):
Dinv10486, Dinv37495, Dinv38810
